1,4-dihydroxy-2-naphthoate biosynthesis in Halorubrum lipolyticum DSM 21995

Class: Quinol/quinone metabolism. Proteins placed by automatic annotation (unreviewed entries).

Sub-pathway: 1,4-dihydroxy-2-naphthoate from chorismate
Step 4 of 7: o-succinylbenzoate synthase (EC 4.2.1.113). Genes: menC (C469_03195, M0P1D5)
  (1R,6R)-6-hydroxy-2-succinyl-cyclohexa-2,4-diene-1-carboxylate = 2-succinylbenzoate + H2O [RHEA:10196]
Step 6 of 7: 1,4-dihydroxy-2-naphthoyl-CoA synthase (EC 4.1.3.36). Genes: menB (C469_11811, M0NNW3)
  2-succinylbenzoyl-CoA + H(+) = 1,4-dihydroxy-2-naphthoyl-CoA + H2O [RHEA:26562]
